Organism: Sinocyclocheilus grahami. Proteins placed by automatic annotation (unreviewed entries).

Sub-pathway: alpha-D-mannose 1-phosphate from D-fructose 6-phosphate
Step 1 of 2: mannose-6-phosphate isomerase (EC 5.3.1.8). Genes: mpi (A0A672N5J3)
  D-mannose 6-phosphate = D-fructose 6-phosphate [RHEA:12356]
Step 2 of 2: phosphomannomutase (EC 5.4.2.8). Genes: pmm1 (A0A672K6E4), ENSSGRG00000010892.1 (A0A672L6M2), pmm2 (A0A672MT62), LOC107563738 (A0A672RKD7)
  alpha-D-mannose 1-phosphate = D-mannose 6-phosphate [RHEA:11140]

Not placed at a step:
Other members. Genes: gmppb (A0A672KLR9)

Pathway: GDP-alpha-D-mannose biosynthesis (nucleotide-sugar biosynthesis) in Sinocyclocheilus grahami.
